EMBL GEMs Cryobacterium psychrotolerans CGMCC 1 5382: Glycolysis / Gluconeogenesis
Organism: Cryobacterium psychrotolerans CGMCC 1 5382
23 reactions and 32 genes.
The model file names no subsystems; reactions are grouped by the subsystem or pathway that their identifiers have in BiGG, VMH, KEGG or MetaCyc, so a group may be only a fragment of its pathway.

1. Alcohol dehydrogenase (ethanol, NADP) (ALCD2y), EC 1.1.1.1, 1.1.1.184, 1.1.1.2
   Ethanol + Nicotinamide adenine dinucleotide phosphate <-> Acetaldehyde + H+ + Nicotinamide adenine dinucleotide phosphate - reduced  (cytosol)
   Genes: WP_092324231.1

2. Enolase (ENO), EC 4.2.1.11
   D-Glycerate 2-phosphate <-> H2O + Phosphoenolpyruvate  (cytosol)
   Genes: WP_092321241.1

3. Pyruvate kinase (PYK), EC 2.7.1.40
   ADP + H+ + Phosphoenolpyruvate -> ATP + Pyruvate  (cytosol)
   Genes: WP_092322009.1

4. L-lactate dehydrogenase (LDH_L), EC 1.1.1.27
   L-Lactate + Nicotinamide adenine dinucleotide <-> H+ + Nicotinamide adenine dinucleotide - reduced + Pyruvate  (cytosol)
   Genes: WP_092321107.1

5. Phosphoenolpyruvate synthase (PPS), EC 2.7.9.2
   ATP + H2O + Pyruvate -> AMP + 2 H+ + Phosphoenolpyruvate + Phosphate  (cytosol)
   Genes: WP_092324239.1

6. Glucose 6 phosphate isomerase (G6PI3), EC 5.3.1.9
   Beta D glucose 6 phosphate <-> D-Fructose 6-phosphate  (cytosol)
   Genes: WP_092321981.1

7. Fructose 6-phosphate aldolase (F6PA), EC 4.1.2
   D-Fructose 6-phosphate <-> Dihydroxyacetone + Glyceraldehyde 3-phosphate  (cytosol)
   Genes: WP_092324075.1

8. Fructose-bisphosphate aldolase (FBA), EC 4.1.2.13
   D-Fructose 1,6-bisphosphate <-> Dihydroxyacetone phosphate + Glyceraldehyde 3-phosphate  (cytosol)
   Genes: WP_092321268.1 or WP_092322899.1 or WP_092325092.1

9. Triose-phosphate isomerase (TPI), EC 5.3.1.1
   Dihydroxyacetone phosphate <-> Glyceraldehyde 3-phosphate  (cytosol)
   Genes: WP_092321989.1 or WP_092322124.1

10. Glyceraldehyde-3-phosphate dehydrogenase (GAPD), EC 1.2.1.59
   Glyceraldehyde 3-phosphate + Nicotinamide adenine dinucleotide + Phosphate <-> 3-Phospho-D-glyceroyl phosphate + H+ + Nicotinamide adenine dinucleotide - reduced  (cytosol)
   Genes: WP_092321990.1 or WP_092323585.1

11. Phosphoglycerate kinase (PGK), EC 2.7.2.3
   3-Phospho-D-glycerate + ATP <-> 3-Phospho-D-glyceroyl phosphate + ADP  (cytosol)
   Genes: WP_092321989.1

12. Phosphofructokinase (PFK), EC 2.7.1.11
   ATP + D-Fructose 6-phosphate -> ADP + D-Fructose 1,6-bisphosphate + H+  (cytosol)
   Genes: WP_092321562.1 and WP_092321684.1

13. Fructose-bisphosphatase (FBP), EC 3.1.3.11
   D-Fructose 1,6-bisphosphate + H2O -> D-Fructose 6-phosphate + Phosphate  (cytosol)
   Genes: WP_092321347.1

14. Glucose-6-phosphate isomerase (PGI), EC 5.3.1.9
   D-Glucose 6-phosphate <-> D-Fructose 6-phosphate  (cytosol)
   Genes: WP_092321981.1

15. Glycine-cleavage complex (GCCc), EC 1.8.1.4
   Nicotinamide adenine dinucleotide + Dihydrolipolprotein -> H+ + Nicotinamide adenine dinucleotide - reduced + Lipoylprotein  (cytosol)
   Genes: WP_092323175.1 and WP_092324884.1

16. Hexokinase (D-glucose:ATP) (HEX1), EC 2.7.1.2
   ATP + D-Glucose -> ADP + D-Glucose 6-phosphate + H+  (cytosol)
   Genes: WP_092321467.1 or WP_092321573.1 or WP_092324499.1

17. PEPCK re (PEPCK_re), EC 4.1.1.32
   GTP + Oxaloacetate -> CO2 + GDP + Phosphoenolpyruvate  (cytosol)
   Genes: WP_092323014.1

18. Phosphoglycerate mutase (PGM), EC 5.4.2.12
   D-Glycerate 2-phosphate <-> 3-Phospho-D-glycerate  (cytosol)
   Genes: WP_092321493.1 or WP_092322212.1 or WP_092323915.1

19. 1,4-alpha-glucan branching enzyme (glycogen -> bglycogen) (GLBRAN2), EC 2.4.1.18
   Glycogen -> Branching glycogen  (cytosol)
   Genes: WP_092324929.1

20. Glycogen debranching enzyme (bglycogen -> glycogen) (GLDBRAN2), EC 2.4.1.18
   Branching glycogen -> Glycogen  (cytosol)
   Genes: WP_092324672.1 or WP_092324935.1

21. Glycogen phosphorylase (GLCP)
   Glycogen + Phosphate -> D-Glucose 1-phosphate  (cytosol)
   Genes: WP_092324929.1 or WP_092324933.1

22. Glucose-1-phosphate adenylyltransferase (GLGC), EC 2.7.7.27
   ATP + D-Glucose 1-phosphate + H+ -> ADPglucose + Diphosphate  (cytosol)
   Genes: WP_092321959.1 or WP_092322156.1

23. Glycogen synthase (ADPGlc) (GLCS1), EC 2.4.1.21
   ADPglucose -> ADP + Glycogen + H+  (cytosol)

Genes: WP_092324231.1, WP_092321241.1, WP_092324075.1, WP_092321268.1, WP_092322899.1, WP_092325092.1, WP_092321347.1, WP_092321981.1, WP_092321990.1, WP_092323585.1, WP_092323175.1, WP_092324884.1, WP_092324929.1, WP_092324933.1, WP_092324672.1, WP_092324935.1, WP_092321959.1, WP_092322156.1, WP_092321467.1, WP_092321573.1, WP_092324499.1, WP_092321107.1, WP_092323014.1, WP_092321562.1, WP_092321684.1, WP_092321989.1, WP_092321493.1, WP_092322212.1, WP_092323915.1, WP_092324239.1, WP_092322009.1, WP_092322124.1